A KEGG organism pathway
Organism: Amphimedon queenslandica (sponge) (Eukaryotes > Animals > other Metazoa > Poriferans)
Projected from a reference pathway through KEGG orthologs, so not all of it need apply to this organism.

Genes:
- 100642126: ATP-binding cassette sub-family A member 2-like [K05641]
- 100634033: ATP-binding cassette sub-family A member 3-like [K05643]
- 100637859: ATP-binding cassette sub-family A member 3-like [K05643]
- 100639843: ATP-binding cassette sub-family A member 3-like [K05643]
- 100640511: ATP-binding cassette sub-family A member 3-like [K05643]
- 100641471: ATP-binding cassette sub-family A member 3-like [K05643]
- 100639062: ATP-binding cassette sub-family B member 8, mitochondrial-like [K05655]
- 100631529: multidrug resistance protein 1-like [K05658; EC 7.6.2.2]
- 100631559: multidrug resistance protein 1A-like [K05658; EC 7.6.2.2]
- 100634696: multidrug resistance protein 1-like [K05658; EC 7.6.2.2]
- 100641064: multidrug resistance protein 1-like [K05658; EC 7.6.2.2]
- 105313224: ATP-binding cassette sub-family B member 6, mitochondrial-like [K05661]
- 100638043: ATP-binding cassette sub-family B member 7, mitochondrial [K05662]
- 100634946: multidrug resistance-associated protein 1-like isoform X1 [K05665; EC 7.6.2.3]
- 100638401: LOW QUALITY PROTEIN: multidrug resistance-associated protein 1-like [K05665; EC 7.6.2.3]
- 100631452: multidrug resistance-associated protein 1-like isoform X1 [K05667]
- 100639892: multidrug resistance-associated protein 1-like [K05667]
- 100631709: multidrug resistance-associated protein 4-like [K05673]
- 100631877: multidrug resistance-associated protein 4-like isoform X1 [K05673]
- 100632420: multidrug resistance-associated protein 4-like [K05673]
- 100633839: multidrug resistance-associated protein 4-like [K05673]
- 100634089: multidrug resistance-associated protein 4-like [K05673]
- 100636202: multidrug resistance-associated protein 4-like [K05673]
- 100638973: multidrug resistance-associated protein 4-like isoform X1 [K05673]
- 100640745: multidrug resistance-associated protein 4-like [K05673]
- 100640761: multidrug resistance-associated protein 4-like [K05673]
- 100638597: multidrug resistance-associated protein 7-like isoform X1 [K05674]
- 105312958: multidrug resistance-associated protein 7-like [K05674]
- 100640478: ATP-binding cassette sub-family D member 2 [K05676; EC 7.6.2.4]
- 100633340: LOW QUALITY PROTEIN: ATP-binding cassette sub-family D member 3 [K05677; EC 7.6.2.4]
- 100633383: ATP-binding cassette sub-family D member 4-like isoform X1 [K05678; EC 7.6.2.8]
- 100635404: ATP-binding cassette sub-family G member 2-like [K05681]
- 100637406: ATP-binding cassette sub-family G member 2-like [K05681]

Name of this pathway: ABC transporters - Amphimedon queenslandica (sponge)
KEGG pathway aqu02010
Class: Environmental Information Processing > Membrane transport

The ATP-binding cassette (ABC) transporters form one of the largest known protein families, and are widespread in bacteria, archaea, and eukaryotes. They couple ATP hydrolysis to active transport of a wide variety of substrates such as ions, sugars, lipids, sterols, peptides, proteins, and drugs. The structure of a prokaryotic ABC transporter usually consists of three components; typically two integral membrane proteins each having six transmembrane segments, two peripheral proteins that bind and hydrolyze ATP, and a periplasmic (or lipoprotein) substrate-binding protein. Many of the genes for the three components form operons as in fact observed in many bacterial and archaeal genomes. On the other hand, in a typical eukaryotic ABC transporter, the membrane spanning protein and the ATP-binding protein are fused, forming a multi-domain protein with the membrane-spanning domain (MSD) and the nucleotide-binding domain (NBD).
